Organism: Arabidopsis thaliana
Source: MapMan bin assignment (MapMan store resource 532)

Genes assigned to this bin (1):
- PLPB (PAS/LOV protein B)

MapMan bin: External stimuli response > light > UV-A/blue light > PLP-mediated photoperception > photoreceptor (PLP)
Identifier: 26.1.2.4.1
Parent bin: External stimuli response > light > UV-A/blue light > PLP-mediated photoperception
